MapMan bin: RNA processing > organelle machinery > RNA modification > tRNA modification > MnmA pathway > tRNA thiouridylase
Species: Davidia involucrata
Database: MapMan bin assignment (PLAZA 5.0)
Identifier: 16.11.3.1.1.1
Parent bin: RNA processing > organelle machinery > RNA modification > tRNA modification > MnmA pathway

Genes assigned to this bin (1):
- Dinv22182
